One subsystem of Gut microbiome atlas model msp_1094, a genome-scale metabolic model of unclassified Christensenellaceae-Catabacteriaceae (metagenomic species pangenome msp_1094): 8 reactions.
The model file names no subsystems; reactions are grouped by the subsystem or pathway that their identifiers have in BiGG, VMH, KEGG or MetaCyc, so a group may be only a fragment of its pathway.

- ATP + PRPP -> PPi + Phosphoribosyl-ATP in the cytosol. 1-(5-Phospho-D-ribosyl)-ATP:pyrophosphate phosphoribosyl-transferase (EC 2.4.2.17), no gene assigned.
- H2O + Phosphoribosyl-ATP -> PPi + Phosphoribosyl-AMP in the cytosol. Phosphoribosyl-ATP pyrophosphohydrolase (EC 3.6.1.31), no gene assigned.
- H2O + Phosphoribosyl-AMP <-> phosphoribosylformiminoaicar-phosphate in the cytosol. 1-(5-phospho-D-ribosyl)-AMP 1,6-hydrolase (EC 3.5.4.19), no gene assigned.
- H2O + L-histidinol-phosphate -> Phosphate + H+ + L-Histidinol in the cytosol. L-Histidinol-phosphate phosphohydrolase (EC 3.1.3.15), no gene assigned.
- 2-Oxoglutarate + L-histidinol-phosphate <-> L-Glutamate + imidazole acetol-phosphate in the cytosol. 5-Amino-2-oxopentanoate:2-oxoglutarate aminotransferase (EC 2.6.1.9), no gene assigned.
- H2O + NAD + Imidazole acetaldehyde -> NADH + 2 H+ + 4-Imidazoleacetate in the cytosol. Imidazole acetaldehyde:NAD+ oxidoreductase (EC 1.2.1.3), no gene assigned.
- L-Glutamine + phosphoribulosylformimino-AICAR-phosphate -> L-Glutamate + H+ + D-erythro-imidazol-glycerol-phosphate + AICAR in the cytosol. Imidazole-glycerol-3-phosphate synthase (EC 2.4.2.-, 4.1.3.-, 4.3.2.10), no gene assigned.
- D-erythro-imidazol-glycerol-phosphate -> H2O + imidazole acetol-phosphate in the cytosol. D-erythro-1-(Imidazol-4-yl)glycerol 3-phosphate hydro-lyase (EC 4.2.1.19), no gene assigned.

Subsystem: Histidine metabolism